# Glutathione metabolism - Vicugna pacos (alpaca)
KEGG pathway vpc00480
Organism: Vicugna pacos (alpaca) (Eukaryotes > Animals > Mammals > Artiodactyla)
Derived from the reference map by orthology, which does not show that the pathway is active here.
Class: Metabolism > Metabolism of other amino acids

Glutathione biosynthesis, glutamate => glutathione (module M00118, complete in this genome)
Step 1: L-Glutamate => gamma-L-Glutamyl-L-cysteine. ATP + L-Glutamate + L-Cysteine <=> ADP + Orthophosphate + gamma-L-Glutamyl-L-cysteine (R00894, EC 6.3.2.2). Catalysed by glutamate---cysteine ligase catalytic subunit: GCLC (102526461); glutamate---cysteine ligase regulatory subunit: GCLM (102528463).
Step 2: gamma-L-Glutamyl-L-cysteine => Glutathione. ATP + gamma-L-Glutamyl-L-cysteine + Glycine <=> ADP + Orthophosphate + Glutathione (R00497, EC 6.3.2.3). Catalysed by glutathione synthase: GSS (102539156).

Further reactions
  gamma-L-Glutamyl-L-cysteine => L-Cysteine + 5-Oxoproline. gamma-L-Glutamyl-L-cysteine <=> 5-Oxoproline + L-Cysteine (R02743, EC 4.3.2.9). Catalysed by gamma-glutamylcyclotransferase: GGCT (102542935).
  5-Oxoproline => L-Glutamate. ATP + 5-Oxoproline + 2 H2O <=> ADP + Orthophosphate + L-Glutamate (R00251, EC 3.5.2.9). Catalysed by 5-oxoprolinase (ATP-hydrolysing): OPLAH (102536515).
  NADPH + Glutathione disulfide => NADP+ + Glutathione. 2 Glutathione + NADP+ <=> Glutathione disulfide + NADPH + H+ (R00115, EC 1.8.1.7). Catalysed by glutathione reductase (NADPH): GSR (102537785).
  Glutathione => Glutathione disulfide. Hydrogen peroxide + 2 Glutathione <=> Glutathione disulfide + 2 H2O (R00274, EC 1.11.1.9). Catalysed by glutathione peroxidase: GPX2 (102525291), GPX8 (102525939), GPX7 (102530163), GPX3 (102541812), GPX1 (102544268), GPX5 (102545352), GPX6 (102545764).
  Glutathione => Cys-Gly + L-Glutamate. Glutathione + H2O <=> Cys-Gly + L-Glutamate (R00494, EC 3.4.19.13). Catalysed by gamma-glutamyltranspeptidase / glutathione hydrolase: GGT6 (102527377), GGT7 (102539965); gamma-glutamyltranspeptidase / glutathione hydrolase / leukotriene-C4 hydrolase: GGT1 (102525142), GGT5 (102525396).
  Cys-Gly => Glycine + L-Cysteine. Cys-Gly + H2O <=> L-Cysteine + Glycine (R00899, EC 3.4.11.1, 3.4.11.2). Catalysed by aminopeptidase N: ANPEP (102524836); cytosol aminopeptidase: LAP3 (102539110).
  Glutathione + L-Amino acid => (5-L-Glutamyl)-L-amino acid + Cys-Gly. Glutathione + L-Amino acid <=> Cys-Gly + (5-L-Glutamyl)-L-amino acid (R01262, EC 2.3.2.2). Catalysed by gamma-glutamyltranspeptidase / glutathione hydrolase: GGT6, GGT7; gamma-glutamyltranspeptidase / glutathione hydrolase / leukotriene-C4 hydrolase: GGT1, GGT5.
  (5-L-Glutamyl)-L-amino acid <=> 5-Oxoproline + L-Amino acid (R03749, EC 4.3.2.9). Catalysed by gamma-glutamylcyclotransferase: GGCT.
  Glutathione => Glutathione disulfide. Insulin + 2 Glutathione <=> Reduced insulin + Glutathione disulfide (R02824, EC 1.8.4.2). Catalysed by protein-disulfide reductase (glutathione): TXNDC12 (102527180).
  Glutathione => Glutathione disulfide. Lipid hydroperoxide + 2 Glutathione <=> Lipid + Glutathione disulfide + 2 H2O (R03167, EC 1.11.1.12). Catalysed by phospholipid-hydroperoxide glutathione peroxidase: GPX4 (102544950).
  RX + Glutathione => R-S-Glutathione. RX + Glutathione <=> Halide + R-S-Glutathione (R03522, EC 2.5.1.18). Catalysed by glutathione S-transferase: 102525826, 102526214, 102526650, 102527093, 102527515, GSTA4 (102527773), 102527951, 102528032, 102531210, 102532740, GSTO1 (102533152), 102533256, MGST2 (102538301), MGST3 (102541395), MGST1 (102541787), 107034286, 116277920; prostaglandin-H2 D-isomerase / glutathione transferase: HPGDS (102533844); glutathione S-transferase kappa 1: GSTK1 (102533278); glutathione S-transferase P: GSTP1 (102537998), 102538267, 102541613; glutathione transferase: LANCL1 (102536980).
  R-S-Glutathione => R-S-Cysteinylglycine + L-Glutamate. R-S-Glutathione + H2O <=> R-S-Cysteinylglycine + L-Glutamate (R03916, EC 2.3.2.2). Catalysed by gamma-glutamyltranspeptidase / glutathione hydrolase: GGT6, GGT7; gamma-glutamyltranspeptidase / glutathione hydrolase / leukotriene-C4 hydrolase: GGT1, GGT5.
  R-S-Cysteinylglycine => S-Substituted L-cysteine + Glycine. R-S-Cysteinylglycine + H2O <=> S-Substituted L-cysteine + Glycine (R04951, EC 3.4.11.1, 3.4.11.2). Catalysed by aminopeptidase N: ANPEP; cytosol aminopeptidase: LAP3.
  S-Substituted L-cysteine + Acetyl-CoA => S-Substituted N-acetyl-L-cysteine. Acetyl-CoA + S-Substituted L-cysteine <=> CoA + S-Substituted N-acetyl-L-cysteine (R04950, EC 2.3.1.80). Catalysed by N-acetyltransferase 8: NAT8 (102532352).
  Glutathione => Glutathione disulfide. Protein dithiol + Glutathione disulfide <=> Protein disulfide + 2 Glutathione (R03915, EC 1.8.4.2). Catalysed by protein-disulfide reductase (glutathione): TXNDC12.
  Glutathione <=> Cys-Gly + 5-Oxoproline (R11861, EC 4.3.2.7). Catalysed by glutathione-specific gamma-glutamylcyclotransferase: CHAC1 (102525665), CHAC2 (116279424).
  Glutathione => Glutathione disulfide. 2 Glutathione + ROOH <=> Glutathione disulfide + H2O + ROH (R12578, EC 1.11.1.27). Catalysed by peroxiredoxin 6: PRDX6 (102536613).
  Spermidine => Spermine. S-Adenosylmethioninamine + Spermidine <=> 5'-Methylthioadenosine + Spermine (R02869, EC 2.5.1.22). Catalysed by spermine synthase: SMS (102542013), 102543981.
  Tryparedoxin => Tryparedoxin disulfide. 2'-Deoxyribonucleoside diphosphate + Tryparedoxin disulfide + H2O <=> Ribonucleoside diphosphate + Tryparedoxin (R08363, EC 1.17.4.1). Catalysed by ribonucleoside-diphosphate reductase subunit M1: RRM1 (102540806); ribonucleoside-diphosphate reductase subunit M2: RRM2B (102539122), RRM2 (102543911).
  Trypanothione => Trypanothione disulfide. 2'-Deoxyribonucleoside diphosphate + Trypanothione disulfide + H2O <=> Ribonucleoside diphosphate + Trypanothione (R08364, EC 1.17.4.1). Catalysed by ribonucleoside-diphosphate reductase subunit M1: RRM1; ribonucleoside-diphosphate reductase subunit M2: RRM2B, RRM2.
  NADP+ => NADPH. Isocitrate + NADP+ <=> 2-Oxoglutarate + CO2 + NADPH + H+ (R00267, EC 1.1.1.42). Catalysed by isocitrate dehydrogenase: IDH1 (102533664), IDH2 (102545159).
  NADP+ => NADPH. 6-Phospho-D-gluconate + NADP+ <=> D-Ribulose 5-phosphate + CO2 + NADPH + H+ (R01528, EC 1.1.1.44). Catalysed by 6-phosphogluconate dehydrogenase: PGD (102527509).
  NADP+ => NADPH. beta-D-Glucose 6-phosphate + NADP+ <=> D-Glucono-1,5-lactone 6-phosphate + NADPH + H+ (R02736, EC 1.1.1.363, 1.1.1.49). Catalysed by glucose-6-phosphate 1-dehydrogenase: G6PD (102542305).
  L-Ornithine => Putrescine. L-Ornithine <=> Putrescine + CO2 (R00670, EC 4.1.1.17). Catalysed by ornithine decarboxylase: 102531411, ODC1 (102544614).
  Putrescine => Spermidine. S-Adenosylmethioninamine + Putrescine <=> 5'-Methylthioadenosine + Spermidine (R01920, EC 2.5.1.16). Catalysed by spermidine synthase: SRM (102533209).
  Cadaverine => Aminopropylcadaverine. S-Adenosylmethioninamine + Cadaverine <=> 5'-Methylthioadenosine + Aminopropylcadaverine (R08359, EC 2.5.1.16). Catalysed by spermidine synthase: SRM.

Modules complete in this genome
  Glutathione biosynthesis, glutamate => glutathione (M00118)
